ADP-L-glycero-beta-D-manno-heptose biosynthesis in Crenobacter luteus

Class: Nucleotide-sugar biosynthesis. Proteins placed by automatic annotation (unreviewed entries).

Sub-pathway: ADP-L-glycero-beta-D-manno-heptose from D-glycero-beta-D-manno-heptose 7-phosphate
Step 4 of 4: ADP-glyceromanno-heptose 6-epimerase (EC 5.1.3.20). Genes: hldD (AVW16_09600, A0A163CKD7)
  ADP-D-glycero-beta-D-manno-heptose = ADP-L-glycero-beta-D-manno-heptose [RHEA:17577]
